4 hydroxyphenylacetate catabolism in Hyphomicrobium sulfonivorans WDL6
Subsystem of EMBL GEMs Hyphomicrobium sulfonivorans WDL6, a genome-scale metabolic model of Hyphomicrobium sulfonivorans WDL6. It holds 5 reactions and 2 genes.
The model file names no subsystems; reactions are grouped by the subsystem or pathway that their identifiers have in BiGG, VMH, KEGG or MetaCyc, so a group may be only a fragment of its pathway.

1. 4 hydroxyphenylacetate 3 monooxygenase FADH2, EC 1.14.14.9
   FADH2 + O2 + 4-Hydroxyphenylacetate → FAD + H2O + 3-4-Dihydroxyphenylacetate  (cytosol)
   Genes: WP_068462585.1

2. 3 4 dihydroxyphenylacetate 2 3 dioxygenase, EC 1.13.11.15
   O2 + 3-4-Dihydroxyphenylacetate → H+ + 2-Hydroxy-5-carboxymethylmuconate-Semialdehyde  (cytosol)

3. 5 carboxy 2 oxohept 3 enedioate decarboxylation
   H+ + 5-Carboxy-2-oxohept-3-enedioate → CO2 + 2-Hydroxyhepta-2-4-dienedioate  (cytosol)
   Genes: WP_068463213.1

4. 2hh24dd hydratase
   H2O + 2-Hydroxyhepta-2-4-dienedioate → 4-Hydroxy-2-ketopimelate  (cytosol)

5. 4h2kpi Lyase, EC 4.1.2.52
   4-Hydroxy-2-ketopimelate → Pyruvate + Succinic semialdehyde  (cytosol)

Genes: WP_068462585.1, WP_068463213.1